L-serine biosynthesis in Trichosporon asahii var. asahii CBS 8904

Class: Amino-acid biosynthesis. Proteins placed by automatic annotation (unreviewed entries).

Sub-pathway: L-serine from 3-phospho-D-glycerate
Step 2 of 3: phosphoserine transaminase (EC 2.6.1.52). Genes: A1Q2_01143 (K1VVK7)
  O-phospho-L-serine + 2-oxoglutarate = 3-phosphooxypyruvate + L-glutamate [RHEA:14329]
  4-(phosphooxy)-L-threonine + 2-oxoglutarate = (R)-3-hydroxy-2-oxo-4-phosphooxybutanoate + L-glutamate [RHEA:16573]
